Pathway: Ascorbate and aldarate metabolism - Lysobacter gummosus
KEGG pathway lgu00053
Organism: Lysobacter gummosus (Prokaryotes > Bacteria > other Gammaproteobacteria > Lysobacter)
Projected from a reference pathway through KEGG orthologs, so not all of it need apply to this organism.
Class: Metabolism > Carbohydrate metabolism

UDP-GlcA/GalA biosynthesis, UDP-Glc => UDP-GlcA => UDP-GalA (module M00999, complete in this genome)
Step 1: UDP-glucose => UDP-glucuronate. UDP-glucose + H2O + 2 NAD+ <=> UDP-glucuronate + 2 NADH + 2 H+ (R00286, EC 1.1.1.22). Catalysed by UDPglucose 6-dehydrogenase: LG3211_2702.
Step 2: UDP-glucuronate <=> UDP-D-galacturonate (R01385, EC 5.1.3.6). Catalysed by UDP-glucuronate 4-epimerase: LG3211_5113.

Further reactions
beta-D-Glucuronoside => D-Glucuronate. H2O + beta-D-Glucuronoside <=> D-Glucuronate + Alcohol (R01478, EC 3.2.1.31). Catalysed by beta-glucuronidase: LG3211_1832.
L-Gulonate <=> L-Gulono-1,4-lactone. L-Gulono-1,4-lactone + H2O <=> L-Gulonate (R02933, EC 3.1.1.17). Catalysed by gluconolactonase: LG3211_0619.
2,5-Dioxopentanoate <=> 2-Oxoglutarate. 2,5-Dioxopentanoate + NADP+ + H2O <=> 2-Oxoglutarate + NADPH + H+ (R00264, EC 1.2.1.26). Catalysed by 2,5-dioxopentanoate dehydrogenase: LG3211_4552.
L-Arabinono-1,4-lactone <=> L-Arabinonate. L-Arabinono-1,4-lactone + H2O <=> L-Arabinonate (R02526, EC 3.1.1.15). Catalysed by L-arabinonolactonase: LG3211_0293.

Modules complete in this genome
UDP-GlcA/GalA biosynthesis, UDP-Glc => UDP-GlcA => UDP-GalA (M00999)
